One subsystem of EMBL GEMs Desulfobacca acetoxidans DSM 11109, a genome-scale metabolic model of Desulfobacca acetoxidans DSM 11109: 10 reactions and 4 genes.
The model file names no subsystems; reactions are grouped by the subsystem or pathway that their identifiers have in BiGG, VMH, KEGG or MetaCyc, so a group may be only a fragment of its pathway.

1. N-Acetylneuraminate pyruvate-lyase, EC 2.5.1.56
   N-Acetyl-D-mannosamine + H2O + Phosphoenolpyruvate → N-Acetylneuraminate + Phosphate  (cytosol)
   Genes: WP_013706829.1

2. Murein D,D-carboxypeptidase (murein5p3p) (periplasm), EC 3.4.16.4
   H2O + Two linked disacharide pentapeptide and tripeptide murein units (uncrosslinked, middle of chain) → D-Alanine + Two linked disacharide tetrapeptide and tripeptide murein units (uncrosslinked, middle of chain)  (periplasm)

3. Murein polymerizing transglycosylase
   2 Undecaprenyl-diphospho-N-acetylmuramoyl-(N-acetylglucosamine)-L-ala-D-glu-meso-2,6-diaminopimeloyl-D-ala-D-ala [cytosol] → 2 H+ [cytosol] + 2 Undecaprenyl diphosphate [cytosol] + Two linked disacharide pentapeptide murein units (uncrosslinked, middle of chain) [periplasm]
   Genes: WP_013705602.1 or WP_013706636.1

4. Murein crosslinking transpeptidase 1A:(A2pm->D-ala) (periplasm)
   Two linked disacharide pentapeptide murein units (uncrosslinked, middle of chain) → D-Alanine + Two disacharide linked murein units, pentapeptide crosslinked tetrapeptide (A2pm->D-ala) (middle of chain)  (periplasm)
   Genes: WP_083800225.1

5. Murein D,D-carboxypeptidase (murein5px4p) (periplasm), EC 3.4.16.4
   H2O + Two disacharide linked murein units, pentapeptide crosslinked tetrapeptide (A2pm->D-ala) (middle of chain) → D-Alanine + Two disacharide linked murein units, tetrapeptide corsslinked tetrapeptide (A2pm->D-ala) (middle of chain)  (periplasm)

6. Murein crosslinking transpeptidase 1B:(A2pm->A2pm) (periplasm)
   Two linked disacharide pentapeptide murein units (uncrosslinked, middle of chain) → D-Alanyl-D-alanine + Two disacharide linked murein units, pentapeptide corsslinked tripeptide (A2pm->A2pm) (middle of chain)  (periplasm)
   Genes: WP_083800225.1

7. Murein L,D-carboxypeptidase (murein5px3p) (periplasm), EC 3.4.17.13
   H2O + Two disacharide linked murein units, pentapeptide corsslinked tripeptide (A2pm->A2pm) (middle of chain) → D-Alanyl-D-alanine + Two disacharide linked murein units, tripeptide crosslinked tripeptide (A2pm->A2pm) (middle of chain)  (periplasm)

8. Murein polymerizing transglycosylase 2 (three linked units)
   Undecaprenyl-diphospho-N-acetylmuramoyl-(N-acetylglucosamine)-L-ala-D-glu-meso-2,6-diaminopimeloyl-D-ala-D-ala [cytosol] + Two linked disacharide pentapeptide murein units (uncrosslinked, middle of chain) [periplasm] → H+ [cytosol] + Undecaprenyl diphosphate [cytosol] + Three linked disacharide pentapeptide murein units (uncrosslinked, middle of chain) [periplasm]

9. Murein crosslinking transpeptidase 1A:(A2pm->D-ala) (periplasm)
   Three linked disacharide pentapeptide murein units (uncrosslinked, middle of chain) → 2 D-Alanine + Three disacharide linked murein units (pentapeptide crosslinked tetrapeptide (A2pm->D-ala) tetrapeptide corsslinked tetrapeptide (A2pm->D-ala)) (middle of chain)  (periplasm)
   Genes: WP_083800225.1

10. Murein D,D-carboxypeptidase (murein5px4px4p) (periplasm), EC 3.4.16.4
   H2O + Three disacharide linked murein units (pentapeptide crosslinked tetrapeptide (A2pm->D-ala) tetrapeptide corsslinked tetrapeptide (A2pm->D-ala)) (middle of chain) → D-Alanine + Three disacharide linked murein units (tetrapeptide crosslinked tetrapeptide (A2pm->D-ala) & tetrapeptide corsslinked tetrapeptide (A2pm->D-ala)) (middle of chain)  (periplasm)

Subsystem: Murein Biosynthesis